Acetoin degradation in Actinomadura citrea

Class: Ketone degradation. Proteins placed by automatic annotation (unreviewed entries).

Other members. Genes: BJ999_007783 (A0A7Y9GJ65)
